# Xylene degradation - Bartonella apis
KEGG pathway bapi00622
Organism: Bartonella apis (Prokaryotes > Bacteria > Alphaproteobacteria > Bartonella)
Projected from a reference pathway through KEGG orthologs, so not all of it need apply to this organism.
Class: Metabolism > Xenobiotics biodegradation and metabolism

Reactions:
  p-Tolualdehyde => Toluate. p-Tolualdehyde + NADP+ + H2O <=> Toluate + NADPH + H+ (R05289, EC 1.2.1.28). Catalysed by benzaldehyde dehydrogenase (NAD): BBC0122_014970.
  2-Methylbenzaldehyde => o-Toluate. 2-Methylbenzaldehyde + NADP+ + H2O <=> o-Toluate + NADPH + H+ (R05663, EC 1.2.1.28). Catalysed by benzaldehyde dehydrogenase (NAD): BBC0122_014970.
  3-Methylbenzaldehyde => m-Methylbenzoate. 3-Methylbenzaldehyde + NADP+ + H2O <=> m-Methylbenzoate + NADPH + H+ (R05664, EC 1.2.1.28). Catalysed by benzaldehyde dehydrogenase (NAD): BBC0122_014970.
  2-Hydroxy-2,4-pentadienoate => 4-Hydroxy-2-oxopentanoate. 2-Hydroxy-2,4-pentadienoate + H2O <=> 4-Hydroxy-2-oxopentanoate (R02601, EC 4.2.1.80). Catalysed by 2-keto-4-pentenoate hydratase: BBC0122_020430.
